Il22
Organism: Mus musculus (translated from human by orthology)
Identifier: Q9JJY9
Protein name: Interleukin-22

Regulation collected from pathway and interaction resources:
1. Il22ra2 (Interleukin-22 receptor subunit alpha-2) activates Il22 [CellCall, HINT, HPMR, HPRD, InnateDB, Lit-BM-17, SIGNOR, SPIKE, SignaLink3; PMID 11390453, 19193995, 19285080, 15120653, 18599299, 17208301, 23331499]
2. Ahr induces transcription of Il22 [CytReg, GEREDB; PMID 19578368, 19682928, 20231432, 20980695]
3. Rorc induces transcription of Il22 [CytReg, KEGG, TRRUST, DoRothEA confidence A; PMID 18164222, 19578368]
4. Ar (Androgen receptor) regulates transcription of Il22 [HTRIdb; PMID 20610535]
5. Foxp3 (Forkhead box protein P3) induces transcription of Il22 [CytReg; PMID 23244505]
6. Ikzf1 induces transcription of Il22 [CytReg; PMID 25194055]
7. Rora (Nuclear receptor ROR-alpha) induces transcription of Il22 [CytReg, KEGG; PMID 18164222]
8. Binding partners, no direction known: Il22 [HINT, HPRD; PMID 11856845, 12176383, 15983417]; Nfatc1 [KEGG]; Ror1 [KEGG]; Ror2 [KEGG]